# Photosynthesis > photophosphorylation > photosystem II > assembly

Organism: Miscanthus sinensis
Source: MapMan bin assignment (PLAZA 5.0)

Photosynthesis > photophosphorylation > photosystem II > assembly > assembly factor (LPA1) (2):
- Misin05G152500
- Misin06G143500

Photosynthesis > photophosphorylation > photosystem II > assembly > assembly factor (Psb29) (2):
- MisinT327900
- Misin03G327400

Photosynthesis > photophosphorylation > photosystem II > assembly > assembly factor (Psb32) (2):
- Misin16G133800
- Misin17G134200

Photosynthesis > photophosphorylation > photosystem II > assembly > stabilizing factor (Psb33) (1):
Misin06G374400

Photosynthesis > photophosphorylation > photosystem II > assembly > assembly factor (PAM68) (3):
Misin01G298900 Misin01G471700 Misin02G287400

Photosynthesis > photophosphorylation > photosystem II > assembly > assembly factor (RBD1) (3):
Misin19G260200, Misin05G382200, Misin06G389300

Photosynthesis > photophosphorylation > photosystem II > assembly > chaperone-like assembly factor (SCO2/CYO1) (2):
- Misin03G201700
- Misin04G208200

Photosynthesis > photophosphorylation > photosystem II > assembly > assembly factor (TerC) (2):
MisinT421800 Misin17G027200

Photosynthesis > photophosphorylation > photosystem II > assembly > assembly factor (LTO1) (2):
Misin01G496100 Misin02G504500

Photosynthesis > photophosphorylation > photosystem II > assembly > psbA-translation activator (HCF173) (4):
- Misin08G032600
- Misin18G262100
- Misin19G232600
- Misin07G033700

Photosynthesis > photophosphorylation > photosystem II > assembly > assembly factor (LPA2) (2):
Misin07G021800, Misin08G019900

Photosynthesis > photophosphorylation > photosystem II > assembly > psbJ/psbN-translation activator (LPE1) (2):
- Misin19G240100
- MisinT432500

Photosynthesis > photophosphorylation > photosystem II > assembly > thioredoxin (TRX-M) (9):
Misin12G083400 Misin11G153500 Misin18G282300 Misin07G421300 Misin15G060000 Misin14G053500 Misin11G079100 Misin08G217000 Misin19G275800

Photosynthesis > photophosphorylation > photosystem II > assembly > LHCII-stabilizing factor  (SEP3) (2):
Misin07G024100, Misin08G022100

Photosynthesis > photophosphorylation > photosystem II > assembly > membrane fusion protein (VIPP) (2):
- Misin05G359300
- Misin06G356600

Photosynthesis > photophosphorylation > photosystem II > assembly > thylakoid biogenesis factor (CPSFL1) (2):
Misin18G000400 MisinT097400

Photosynthesis > photophosphorylation > photosystem II > assembly > protein-folding catalyst (FKBP20-2) (2):
Misin03G266200 Misin04G287200

Photosynthesis > photophosphorylation > photosystem II > assembly > assembly factor (LPA3) (2):
- Misin08G011200
- Misin07G013800

Photosynthesis > photophosphorylation > photosystem II > assembly > assembly factor (HCF106) (2):
Misin11G056100, Misin12G061200

Photosynthesis > photophosphorylation > photosystem II > assembly > assembly factor (HCF136) (1):
Misin19G275500

Photosynthesis > photophosphorylation > photosystem II > assembly > assembly factor (HCF243) (1):
Misin02G366400

Photosynthesis > photophosphorylation > photosystem II > assembly > HCF244-OHP assembly factor complex (7):
Misin03G014700 Misin14G068800 Misin05G183400 Misin07G265100 Misin04G027300 MisinT352900 Misin15G085700

Photosynthesis > photophosphorylation > photosystem II > assembly > regulatory protein (Psb27) (2):
- Misin01G363700
- Misin02G344000

Photosynthesis > photophosphorylation > photosystem II > assembly > regulatory protein (Psb28) (4):
Misin05G398300, Misin05G398400, Misin06G407200, Misin05G398200

Identifier: 1.1.1.3
Parent bin: Photosynthesis > photophosphorylation > photosystem II
Child terms with annotated genes: Photosynthesis > photophosphorylation > photosystem II > assembly > assembly factor (LPA1) (2); Photosynthesis > photophosphorylation > photosystem II > assembly > assembly factor (Psb29) (2); Photosynthesis > photophosphorylation > photosystem II > assembly > assembly factor (Psb32) (2); Photosynthesis > photophosphorylation > photosystem II > assembly > stabilizing factor (Psb33) (1); Photosynthesis > photophosphorylation > photosystem II > assembly > assembly factor (PAM68) (3); Photosynthesis > photophosphorylation > photosystem II > assembly > assembly factor (RBD1) (3); Photosynthesis > photophosphorylation > photosystem II > assembly > chaperone-like assembly factor (SCO2/CYO1) (2); Photosynthesis > photophosphorylation > photosystem II > assembly > assembly factor (TerC) (2); Photosynthesis > photophosphorylation > photosystem II > assembly > assembly factor (LTO1) (2); Photosynthesis > photophosphorylation > photosystem II > assembly > psbA-translation activator (HCF173) (4); Photosynthesis > photophosphorylation > photosystem II > assembly > assembly factor (LPA2) (2); Photosynthesis > photophosphorylation > photosystem II > assembly > psbJ/psbN-translation activator (LPE1) (2); Photosynthesis > photophosphorylation > photosystem II > assembly > thioredoxin (TRX-M) (9); Photosynthesis > photophosphorylation > photosystem II > assembly > LHCII-stabilizing factor  (SEP3) (2); Photosynthesis > photophosphorylation > photosystem II > assembly > membrane fusion protein (VIPP) (2); Photosynthesis > photophosphorylation > photosystem II > assembly > thylakoid biogenesis factor (CPSFL1) (2); Photosynthesis > photophosphorylation > photosystem II > assembly > protein-folding catalyst (FKBP20-2) (2); Photosynthesis > photophosphorylation > photosystem II > assembly > assembly factor (LPA3) (2); Photosynthesis > photophosphorylation > photosystem II > assembly > assembly factor (HCF106) (2); Photosynthesis > photophosphorylation > photosystem II > assembly > assembly factor (HCF136) (1); Photosynthesis > photophosphorylation > photosystem II > assembly > assembly factor (HCF243) (1); Photosynthesis > photophosphorylation > photosystem II > assembly > HCF244-OHP assembly factor complex (7); Photosynthesis > photophosphorylation > photosystem II > assembly > regulatory protein (Psb27) (2); Photosynthesis > photophosphorylation > photosystem II > assembly > regulatory protein (Psb28) (4)
